Carbon fixation pathways in prokaryotes - Actinomadura parvosata subsp. kistnae
KEGG pathway noa00720
Organism: Actinomadura parvosata subsp. kistnae (Prokaryotes > Bacteria > Actinomycetota > Nonomuraea)
The steps and any description are KEGG's general ones. This genome's genes are matched to them by orthology.
Only part of this genome's gene assignments is listed here.
Class: Metabolism > Energy metabolism

Phosphate acetyltransferase-acetate kinase pathway, acetyl-CoA => acetate (module M00579, complete in this genome)
(1) Acetyl-CoA <=> Acetyl phosphate. Acetyl-CoA + Orthophosphate <=> CoA + Acetyl phosphate (R00230, EC 2.3.1.8). Catalysed by phosphate acetyltransferase: BKM31_55805.
(2) Acetyl phosphate <=> Acetate. ATP + Acetate <=> ADP + Acetyl phosphate (R00315, EC 2.7.2.1). Catalysed by acetate kinase: BKM31_24840, BKM31_55810.

Reductive citrate cycle (Arnon-Buchanan cycle) (module M00173, partly present)
(1) Acetyl-CoA => Pyruvate. 2 Reduced ferredoxin + Acetyl-CoA + CO2 + 2 H+ <=> 2 Oxidized ferredoxin + Pyruvate + CoA (R01196, EC 1.2.7.1, 1.2.7.11). Catalysed by pyruvate ferredoxin oxidoreductase alpha subunit: porA (BKM31_18780); pyruvate ferredoxin oxidoreductase beta subunit: BKM31_18785; pyruvate ferredoxin oxidoreductase gamma subunit: BKM31_18775; 2-oxoglutarate/2-oxoacid ferredoxin oxidoreductase subunit alpha: BKM31_42680; 2-oxoglutarate/2-oxoacid ferredoxin oxidoreductase subunit beta: BKM31_42685.
(2) Pyruvate => Phosphoenolpyruvate. ATP + Pyruvate + H2O <=> AMP + Phosphoenolpyruvate + Orthophosphate (R00199, EC 2.7.9.2). Catalysed by pyruvate, water dikinase: BKM31_55880. Alternatively: ATP + Pyruvate + Orthophosphate <=> AMP + Phosphoenolpyruvate + Diphosphate (R00206, EC 2.7.9.1). Catalysed by pyruvate, orthophosphate dikinase: BKM31_32650.
(3) Phosphoenolpyruvate => Oxaloacetate. Orthophosphate + Oxaloacetate <=> H2O + Phosphoenolpyruvate + CO2 (R00345, EC 4.1.1.31). Catalysed by phosphoenolpyruvate carboxylase: BKM31_39120.
(4) Oxaloacetate => (S)-Malate. (S)-Malate + NAD+ <=> Oxaloacetate + NADH + H+ (R00342, EC 1.1.1.37). Catalysed by malate dehydrogenase: BKM31_39755.
(5) (S)-Malate <=> Fumarate. (S)-Malate <=> Fumarate + H2O (R01082, EC 4.2.1.2). Catalysed by fumarate hydratase, class I: BKM31_51345; fumarate hydratase, class II: aspA (BKM31_51325).
(6) Fumarate <=> Succinate. Quinone + Succinate <=> Hydroquinone + Fumarate (R02164, EC 1.3.5.1). Catalysed by succinate dehydrogenase flavoprotein subunit: BKM31_51520, sdhA (BKM31_51555); succinate dehydrogenase iron-sulfur subunit: BKM31_51515, BKM31_51560; succinate dehydrogenase flavoprotein subunit: BKM31_02480; succinate dehydrogenase iron-sulfur subunit: BKM31_02485; succinate dehydrogenase subunit C: BKM31_02490; succinate dehydrogenase subunit D: BKM31_02495.
(7) Succinate => Succinyl-CoA. ATP + Succinate + CoA <=> ADP + Orthophosphate + Succinyl-CoA (R00405, EC 6.2.1.5). Catalysed by succinyl-CoA synthetase alpha subunit: BKM31_32735, BKM31_39860; succinyl-CoA synthetase beta subunit: BKM31_32740, BKM31_39865.
(8) Succinyl-CoA => 2-Oxoglutarate. 2 Reduced ferredoxin + Succinyl-CoA + CO2 + 2 H+ <=> 2 Oxidized ferredoxin + 2-Oxoglutarate + CoA (R01197, EC 1.2.7.11, 1.2.7.3). Catalysed by 2-oxoglutarate/2-oxoacid ferredoxin oxidoreductase subunit alpha: BKM31_42680; 2-oxoglutarate/2-oxoacid ferredoxin oxidoreductase subunit beta: BKM31_42685.
(9) 2-Oxoglutarate => Isocitrate. Isocitrate + NADP+ <=> 2-Oxoglutarate + CO2 + NADPH + H+ (R00267, EC 1.1.1.42). Catalysed by isocitrate dehydrogenase: BKM31_39780.
(10) Isocitrate => cis-Aconitate. Isocitrate <=> cis-Aconitate + H2O (R01900, EC 4.2.1.3). Catalysed by aconitate hydratase: BKM31_00905.
(11) cis-Aconitate => Citrate. Citrate <=> cis-Aconitate + H2O (R01325, EC 4.2.1.3). Catalysed by aconitate hydratase: BKM31_00905.
(12) Citrate => (3S)-Citryl-CoA. Reaction R01322.
(13) (3S)-Citryl-CoA => Oxaloacetate + Acetyl-CoA. Reaction R00354.

Further reactions
- Acetyl-CoA => Malonyl-CoA. ATP + Acetyl-CoA + HCO3- <=> ADP + Orthophosphate + Malonyl-CoA (R00742, EC 6.4.1.2). Catalysed by acetyl-CoA carboxylase, biotin carboxylase subunit: BKM31_22840, BKM31_45845; acetyl-CoA carboxylase biotin carboxyl carrier protein: BKM31_22845, BKM31_45850.
- (S)-Methylmalonyl-CoA => (R)-Methylmalonyl-CoA. (R)-Methylmalonyl-CoA <=> (S)-Methylmalonyl-CoA (R02765, EC 5.1.99.1). Catalysed by methylmalonyl-CoA/ethylmalonyl-CoA epimerase: BKM31_36335, BKM31_56820.
- (R)-Methylmalonyl-CoA <=> Succinyl-CoA (R00833, EC 5.4.99.2). Catalysed by methylmalonyl-CoA mutase: BKM31_26855, BKM31_26860.
- Acetoacetyl-CoA => Acetyl-CoA. 2 Acetyl-CoA <=> CoA + Acetoacetyl-CoA (R00238, EC 2.3.1.9). Catalysed by acetyl-CoA C-acetyltransferase: BKM31_15275, BKM31_34370, BKM31_36330, BKM31_38175, BKM31_40850, BKM31_51045, BKM31_52640, BKM31_52885.
- 10-Formyltetrahydrofolate => 5,10-Methenyltetrahydrofolate. 5,10-Methenyltetrahydrofolate + H2O <=> 10-Formyltetrahydrofolate + H+ (R01655, EC 3.5.4.9). Catalysed by methylenetetrahydrofolate dehydrogenase (NADP+) / methenyltetrahydrofolate cyclohydrolase: BKM31_04145, BKM31_39820; methenyltetrahydrofolate cyclohydrolase: BKM31_04150.
- 5,10-Methenyltetrahydrofolate => 5,10-Methylenetetrahydrofolate. 5,10-Methylenetetrahydrofolate + NADP+ <=> 5,10-Methenyltetrahydrofolate + NADPH (R01220, EC 1.5.1.5). Catalysed by methylenetetrahydrofolate dehydrogenase (NADP+) / methenyltetrahydrofolate cyclohydrolase: BKM31_04145, BKM31_39820.
- 5,10-Methylenetetrahydrofolate => 5-Methyltetrahydrofolate. 5-Methyltetrahydrofolate + NAD+ <=> 5,10-Methylenetetrahydrofolate + NADH + H+ (R07168, EC 1.5.1.54). Catalysed by methylenetetrahydrofolate reductase (NADH): BKM31_28535.
- Acetate => Acetyl-CoA. ATP + Acetate + CoA <=> AMP + Diphosphate + Acetyl-CoA (R00235, EC 6.2.1.1). Catalysed by acetyl-CoA synthetase: BKM31_35020, BKM31_43535.

Modules complete in this genome
- Phosphate acetyltransferase-acetate kinase pathway, acetyl-CoA => acetate (M00579)
